One subsystem of AGORA2 Ochrobactrum anthropi CTS 325, a genome-scale metabolic model of Ochrobactrum anthropi CTS 325, version 2.01: 12 reactions and 26 genes.
Reactions are grouped by the subsystem they have in other AGORA2 strains.

1. S-Alkyl-L-cysteine S-oxide alkyl-sulfenate-lyase
   S-Alkyl-L-cysteine S-oxide <=> 2-aminoacrylic acid + Alkyl sulfenate  (cytoplasm)
   Genes: WP_010661059.1 or Q7K_RS0118835 or IR196_RS00415 [WP_010660619.1]

2. Adenosine phosphosulfate reductase (Menaquinol), EC 1.8.4.8
   Menaquinol 8 + Phosphoadenosine phosphosulfate => 2 H+ + Menaquinone 8 + adenosine 3,5-bismonophosphate(4-) + Sulfite  (cytoplasm)
   Genes: 1151114.3.570_12.peg

3. 3-Phosphoadenylylsulfate:triglucosyl-1-O-alkyl-2-O-acylglycerol 6-sulfotransferase
   alpha-D-Glucosyl-1,6-alpha-D-glucosyl-1,6-alpha-D-glucosyl-1,3-1-O- alkyl-2-O-acylglycerol + Phosphoadenosine phosphosulfate <=> 6-Sulfo-alpha-D-glucosyl-1,6-alpha-D-glucosyl-1,6-alpha-D-glucosyl- 1,3-1-O-alkyl-2-O-acylglycerol + H+ + adenosine 3,5-bismonophosphate(4-)  (cytoplasm)
   Genes: IR196_RS17295 [WP_010659754.1]

4. sulfite reductase (NADPH2), EC 1.8.1.2
   5 H+ + 3 NADPH + Sulfite => 3 H2O + Hydrogen sulfide + 3 NADP+  (cytoplasm)
   Genes: 1151114.3.569_14.peg

5. Thiosulfate thiol sulfurtransferase
   2 Reduced glutathione + thiosulfate(2-) <=> Oxidized glutathione + Hydrogen sulfide + Sulfite  (cytoplasm)
   Genes: IR196_RS11660 [WP_010658278.1] or WP_010661281.1 or IR196_RS09695 [WP_029375830.1] or Q7K_RS0120080 or WP_010661286.1 or Q7K_RS0108995

6. thiol-containing-reductant:hydroperoxide oxidoreductase
   2 Aryl thiol + Hydroperoxide <=> H2O + alcohol + Oxidized thiol-containing reductant (R-S-S-R)  (cytoplasm)
   Genes: WP_010661276.1 or Q7K_RS0104925

7. 2-mercaptoethanesulfonate,acetoacetate:NADP+ oxidoreductase
   Acetoacetate + Coenzyme M + NADP+ <=> CO2 + NADPH + 2-(2-Oxopropylthio)ethanesulfonate  (cytoplasm)
   Genes: trxB [WP_010659651.1]

8. S-Methyl-3-phospho-1-thio-D-glycerate phosphohydrolase
   H2O + S-Methyl-3-phospho-1-thio-D-glycerate <=> H+ + S-Methyl-1-thio-D-glycerate + phosphate  (cytoplasm)
   Genes: Q7K_RS0104975 or Q7K_RS0113465

9. Sulfoacetaldehyde acetyltransferase, EC 2.3.3.15
   phosphate + Sulfoacetaldehyde => Acetyl phosphate + H+ + Sulfite  (cytoplasm)
   Genes: Q7K_RS0113520

10. Sulfate adenyltransferase, EC 2.7.7.4
   ATP + GTP + H2O + sulfate => 5-adenylyl sulfate(2-) + GDP + phosphate + Diphosphate  (cytoplasm)
   Genes: Q7K_RS0102890 and Q7K_RS0102895

11. AMP,sulfite:thioredoxin-disulfide oxidoreductase(adenosine-5-phosphosulfate-forming), EC 1.8.4.10
   H2O + Phosphoadenosine phosphosulfate + Reduced thioredoxin => AMP + 2 H+ + phosphate + Sulfite + Oxidized thioredoxin  (cytoplasm)
   Genes: Q7K_RS0102845 and Q7K_RS0102845

12. Thioredoxin reductase (EC 1.8.1.9)
   H+ + NADPH + Oxidized thioredoxin <=> NADP+ + Reduced thioredoxin  (cytoplasm)
   Genes: IR196_RS15680 [WP_010660059.1] or Q7K_RS0106810 or Q7K_RS0113580 or Q7K_RS0111365 or IR196_RS03100 [WP_010658783.1]

Subsystem: Sulfur metabolism